# Protein modification > acetylation > NatA N-terminal acetylase complex > catalytic component NAA10

Organism: Carpinus fangiana
Source: MapMan bin assignment (PLAZA 5.0)

Genes assigned to this bin (2):
- Cfa010811
- Cfa022421

Identifier: 18.2.1.1
Parent bin: Protein modification > acetylation > NatA N-terminal acetylase complex
